Glycerolipid metabolism in [Clostridium] glycyrrhizinilyticum (metagenomic species pangenome msp_0510)
Subsystem of Gut microbiome atlas model msp_0510, a genome-scale metabolic model of [Clostridium] glycyrrhizinilyticum (metagenomic species pangenome msp_0510). It holds 12 reactions.
The model file names no subsystems; reactions are grouped by the subsystem or pathway that their identifiers have in BiGG, VMH, KEGG or MetaCyc, so a group may be only a fragment of its pathway.

1. Glycerol:NAD+ oxidoreductase, EC 1.1.1.1, 1.1.1.2, 1.1.1.21, 1.1.1.72
   NADH + H+ + D-Glyceraldehyde -> NAD + Glycerol  (cytosol)

2. ATP:glycerol 3-phosphotransferase, EC 2.7.1.30
   ATP + Glycerol -> ADP + Glycerol-3-phosphate  (cytosol)

3. acyl-CoA:sn-glycerol-3-phosphate 1-O-acyltransferase, EC 2.3.1.15
   Glycerol-3-phosphate + Acyl-CoA -> CoA + 1-Acyl-sn-glycerol 3-phosphate  (cytosol)

4. 1-acylglycerol-3-phosphate O-acyltransferase, EC 2.3.1.51
   1-Acyl-sn-glycerol 3-phosphate + Acyl-CoA -> CoA + 1,2-diacyl-sn-glycerol 3-phosphate  (cytosol)

5. Glycerol hydro-lyase, EC 4.2.1.30
   Glycerol -> H2O + 3-Hydroxypropanal  (cytosol)

6. Glycerol:NADP+ oxidoreductase, EC 1.1.1.1, 1.1.1.2, 1.1.1.21, 1.1.1.72
   NADPH + H+ + D-Glyceraldehyde -> NADP + Glycerol  (cytosol)

7. D-Glyceraldehyde:NAD+ oxidoreductase, EC 1.2.1.3
   H2O + NAD + D-Glyceraldehyde -> NADH + 2 H+ + Glycerate  (cytosol)

8. Phosphatidylglycerol:membrane-derived-oligosaccharide-D-glucose, EC 2.7.8.20
   Phosphatidylglycerol + Diglucosyl-diacylglycerol <-> 1,2-Diacyl-sn-glycerol + Glycerophosphoglycoglycerolipid  (cytosol)

9. ATP:1,2-diacylglycerol 3-phosphotransferase, EC 2.7.1.107
   ATP + 1,2-Diacyl-sn-glycerol -> ADP + 1,2-diacyl-sn-glycerol 3-phosphate  (cytosol)

10. 1,2-Diacyl-sn-glycerol acylhydrolase, EC 3.1.1.3, 3.1.1.79
   H2O + 1,2-Diacyl-sn-glycerol -> Carboxylic acid + H+ + Glyceride  (cytosol)

11. Glycerol-ester acylhydrolase, EC 3.1.1.23, 3.1.1.79
   H2O + Glyceride -> Carboxylic acid + H+ + Glycerol  (cytosol)

12. Digalactosyl-diacylglycerol galactohydrolase, EC 3.2.1.22
   H2O + DGDG -> Galactose + MGDG  (cytosol)